UDP-N-acetyl-alpha-D-glucosamine biosynthesis in Thalassarche chlororhynchos

Class: Nucleotide-sugar biosynthesis. Proteins placed by automatic annotation (unreviewed entries).

Sub-pathway: N-acetyl-alpha-D-glucosamine 1-phosphate from alpha-D-glucosamine 6-phosphate (route I)
Step 1 of 2: glucosamine-phosphate N-acetyltransferase (EC 2.3.1.4). Genes: Gnpnat1 (THACHL_R02937, A0A7L3J3E1)
  D-glucosamine 6-phosphate + acetyl-CoA = N-acetyl-D-glucosamine 6-phosphate + CoA + H(+) [RHEA:10292]
Step 2 of 2: phosphoacetylglucosamine mutase (EC 5.4.2.3). Genes: Pgm3 (THACHL_R07271, A0A7L3JCG3)
  N-acetyl-alpha-D-glucosamine 1-phosphate = N-acetyl-D-glucosamine 6-phosphate [RHEA:23804]

Sub-pathway: alpha-D-glucosamine 6-phosphate from D-fructose 6-phosphate
Step 1 of 1: glutamine--fructose-6-phosphate transaminase (isomerizing) (EC 2.6.1.16). Genes: Gfpt1 (THACHL_R05235, A0A7L3JTX6)
  D-fructose 6-phosphate + L-glutamine = D-glucosamine 6-phosphate + L-glutamate [RHEA:13237]
